Organism: Sphingomonas jinjuensis. Proteins placed by automatic annotation (unreviewed entries).

Sub-pathway: 2-dehydro-3-deoxy-D-gluconate from pectin
Step 4 of 5: 5-dehydro-4-deoxy-D-glucuronate isomerase (EC 5.3.1.17). Genes: GGQ80_001286 (A0A840FC92)
  5-dehydro-4-deoxy-D-glucuronate = 3-deoxy-D-glycero-2,5-hexodiulosonate [RHEA:23896]

Pathway: pectin degradation (glycan metabolism) in Sphingomonas jinjuensis.
